A KEGG organism pathway
Organism: Jeongeupia wiesaeckerbachi (Prokaryotes > Bacteria > Betaproteobacteria > Jeongeupia)
Derived from the reference map by orthology, which does not show that the pathway is active here.
Only part of this genome's gene assignments is listed here.

[Reactions]
* UDP-glucuronate <=> UDP-D-galacturonate (R01385, EC 5.1.3.6). Catalysed by UDP-glucuronate 4-epimerase: R0382_001063.

This pathway is Ascorbate and aldarate metabolism - Jeongeupia wiesaeckerbachi.
KEGG pathway jwk00053
Class: Metabolism > Carbohydrate metabolism

[Modules complete in this genome]
* UDP-GlcA/GalA biosynthesis, UDP-Glc => UDP-GlcA => UDP-GalA (M00999)
